Organism: Musa acuminata
Source: MapMan bin assignment (PLAZA 5.0)

Subgroup 1 (4):
Ma02_g07850, Ma06_g30150, Ma06_g30360, Ma09_g07800

Subgroup 2 (21):
Ma02_g16850, Ma05_g27530, Ma10_g10610, Ma04_g08910, Ma04_g21820, Ma02_g07450, Ma02_g15720, Ma10_g11870, Ma04_g32520, Ma06_g37840, Ma03_g28220, Ma04_g16900, Ma05_g21630, Ma07_g04250, Ma09_g19920, Ma01_g22730, Ma04_g25050, Ma07_g04260, Ma08_g00860, Ma06_g18200, Ma06_g25250

Subgroup 3 (2):
Ma03_g18450, Ma07_g07480

MapMan bin: Protein modification > phosphorylation > TKL protein kinase superfamily > LRR-X protein kinase families
Identifier: 18.4.1.10
Parent bin: Protein modification > phosphorylation > TKL protein kinase superfamily
Child terms with annotated genes: Protein modification > phosphorylation > TKL protein kinase superfamily > LRR-X protein kinase families > protein kinase (LRR-Xa) (4); Protein modification > phosphorylation > TKL protein kinase superfamily > LRR-X protein kinase families > protein kinase (LRR-Xb) (21); Protein modification > phosphorylation > TKL protein kinase superfamily > LRR-X protein kinase families > protein kinase (LRR-Xc) (2)
